LPS lipid A biosynthesis in Neobacillus piezotolerans

Class: Bacterial outer membrane biogenesis. Proteins placed by automatic annotation (unreviewed entries).

Member: glucosamine-1-phosphate N-acetyltransferase (EC 2.3.1.157); UDP-N-acetylglucosamine diphosphorylase (EC 2.7.7.23). Genes: glmU (DRW41_21615, A0A3D8GK24)
  alpha-D-glucosamine 1-phosphate + acetyl-CoA = N-acetyl-alpha-D-glucosamine 1-phosphate + CoA + H(+) [RHEA:13725]
  N-acetyl-alpha-D-glucosamine 1-phosphate + UTP + H(+) = UDP-N-acetyl-alpha-D-glucosamine + diphosphate [RHEA:13509]
